LPS O-antigen biosynthesis in Ahniella affigens

Class: Bacterial outer membrane biogenesis. Proteins placed by automatic annotation (unreviewed entries).

Member: dTDP-4-dehydrorhamnose reductase (EC 1.1.1.133). Genes: rfbD (C7S18_15450, A0A2P1PUH9)
  dTDP-beta-L-rhamnose + NADP(+) = dTDP-4-dehydro-beta-L-rhamnose + NADPH + H(+) [RHEA:21796]
